Receptor: PLSCR2
Organism: Macaca mulatta

Ligands in cell-cell communication lists:
- SLPI: listed by ConnectomeDB2025; inferred from the human pair; PMID 19333378